Fatty acid beta-oxidation in Acromyrmex echinatior

Class: Lipid metabolism. Proteins placed by automatic annotation (unreviewed entries).

Member: carnitine O-palmitoyltransferase (EC 2.3.1.21). Genes: G5I_09563 (F4WUJ2)
  (R)-carnitine + hexadecanoyl-CoA = O-hexadecanoyl-(R)-carnitine + CoA [RHEA:12661]
Member. Genes: G5I_12571 (F4X2P1)
  (3S)-hydroxyhexadecanoyl-CoA + NAD(+) = 3-oxohexadecanoyl-CoA + NADH + H(+) [RHEA:31159]
  (3S)-hydroxydecanoyl-CoA + NAD(+) = 3-oxodecanoyl-CoA + NADH + H(+) [RHEA:31187]
  (3S)-hydroxyhexadecanoyl-CoA = (2E)-hexadecenoyl-CoA + H2O [RHEA:31163]
Member. Genes: G5I_08158 (F4WQR7)
  4,8-dimethylnonanoyl-CoA + (R)-carnitine = O-4,8-dimethylnonanoyl-(R)-carnitine + CoA [RHEA:44860]
